Organism: Actinobaculum 313, genome GCF_003073475.1 (Actinomycetota); 1 of 9 orthologous groups of one pathway present.

- LpxP, Palmitoleoyl-ACP: Kdo2-lipid-IV acyltransferase (COG1560; EC 2.3.1.242): DDD63_RS06645 (WP_108715712.1, 365 aa)
Not found in this genome: LpxA (COG1043), LpxC (COG0774), LpxD (COG1044), LpxB (COG0763), LpxK (COG1663), KdsA (COG2877), KdsB (COG1212), KdtA (COG1519)

Pathway or system: Lipid A biosynthesis.
